A KEGG organism pathway
Organism: Legionella lytica (Prokaryotes > Bacteria > other Gammaproteobacteria > Legionella)
Derived from the reference map by orthology, which does not show that the pathway is active here.

## Reactions
* 3-Hydroxy-3-(4-methylpent-3-en-1-yl)glutaryl-CoA => 7-Methyl-3-oxo-6-octenoyl-CoA. 3-Hydroxy-3-(4-methylpent-3-en-1-yl)glutaryl-CoA <=> 7-Methyl-3-oxo-6-octenoyl-CoA + Acetate (R08090, EC 4.1.3.4). Catalysed by hydroxymethylglutaryl-CoA lyase: J2N86_06685.
* 7-Methyl-3-oxo-6-octenoyl-CoA => 5-Methylhex-4-enoyl-CoA. 7-Methyl-3-oxo-6-octenoyl-CoA + CoA <=> 5-Methylhex-4-enoyl-CoA + Acetyl-CoA (R08091, EC 2.3.1.16). Catalysed by acetyl-CoA acyltransferase: J2N86_07310.
* (2E)-5-Methylhexa-2,4-dienoyl-CoA => 3-Hydroxy-5-methylhex-4-enoyl-CoA. (2E)-5-Methylhexa-2,4-dienoyl-CoA + H2O <=> 3-Hydroxy-5-methylhex-4-enoyl-CoA (R08093, EC 4.2.1.17). Catalysed by 3-hydroxyacyl-CoA dehydrogenase / enoyl-CoA hydratase / 3-hydroxybutyryl-CoA epimerase: J2N86_07690.
* 3-Hydroxy-5-methylhex-4-enoyl-CoA => 5-Methyl-3-oxo-4-hexenoyl-CoA. 3-Hydroxy-5-methylhex-4-enoyl-CoA + NAD+ <=> 5-Methyl-3-oxo-4-hexenoyl-CoA + NADH + H+ (R08094, EC 1.1.1.35). Catalysed by 3-hydroxyacyl-CoA dehydrogenase / enoyl-CoA hydratase / 3-hydroxybutyryl-CoA epimerase: J2N86_07690.
* 5-Methyl-3-oxo-4-hexenoyl-CoA => 3-Methylcrotonyl-CoA. 5-Methyl-3-oxo-4-hexenoyl-CoA + CoA <=> 3-Methylcrotonyl-CoA + Acetyl-CoA (R08095, EC 2.3.1.16). Catalysed by acetyl-CoA acyltransferase: J2N86_07310.
* cis-2-Methyl-5-isopropylhexa-2,5-dienoyl-CoA => 3-Hydroxy-2,6-dimethyl-5-methylene-heptanoyl-CoA. cis-2-Methyl-5-isopropylhexa-2,5-dienoyl-CoA + H2O <=> 3-Hydroxy-2,6-dimethyl-5-methylene-heptanoyl-CoA (R06411, EC 4.2.1.17). Catalysed by 3-hydroxyacyl-CoA dehydrogenase / enoyl-CoA hydratase / 3-hydroxybutyryl-CoA epimerase: J2N86_07690.
* trans-2-Methyl-5-isopropylhexa-2,5-dienoyl-CoA => 3-Hydroxy-2,6-dimethyl-5-methylene-heptanoyl-CoA. trans-2-Methyl-5-isopropylhexa-2,5-dienoyl-CoA + H2O <=> 3-Hydroxy-2,6-dimethyl-5-methylene-heptanoyl-CoA (R06412, EC 4.2.1.17). Catalysed by 3-hydroxyacyl-CoA dehydrogenase / enoyl-CoA hydratase / 3-hydroxybutyryl-CoA epimerase: J2N86_07690.

Name of this pathway: Pinene, camphor and geraniol degradation - Legionella lytica
KEGG pathway lly00907
Class: Metabolism > Metabolism of terpenoids and polyketides
